A KEGG organism pathway
Organism: Photobacterium damselae subsp. damselae (Prokaryotes > Bacteria > other Gammaproteobacteria > Photobacterium)
Genes are placed on KEGG's reference pathway by orthology. The organism may not use every step.

Reactions:
3-Oxo-OPC8-CoA => OPC6-CoA. OPC6-CoA + Acetyl-CoA <=> CoA + 3-Oxo-OPC8-CoA (R07891, EC 2.3.1.16). Catalysed by acetyl-CoA acyltransferase: CAY62_03740, CAY62_14085.
3-Oxo-OPC6-CoA => OPC4-CoA. OPC4-CoA + Acetyl-CoA <=> CoA + 3-Oxo-OPC6-CoA (R07895, EC 2.3.1.16). Catalysed by acetyl-CoA acyltransferase: CAY62_03740, CAY62_14085.
3-Oxo-OPC4-CoA => (+)-7-Isojasmonic acid CoA. (+)-7-Isojasmonic acid CoA + Acetyl-CoA <=> CoA + 3-Oxo-OPC4-CoA (R07899, EC 2.3.1.16). Catalysed by acetyl-CoA acyltransferase: CAY62_03740, CAY62_14085.
Phosphatidylcholine => (9Z,12Z,15Z)-Octadecatrienoic acid. Phosphatidylcholine + H2O <=> 1-Acyl-sn-glycero-3-phosphocholine + (9Z,12Z,15Z)-Octadecatrienoic acid (R07859, EC 3.1.1.4). Catalysed by phospholipase A1/A2: CAY62_08520, CAY62_10085.
Phosphatidylcholine => (9Z,12Z,15Z)-Octadecatrienoic acid. Phosphatidylcholine + H2O <=> 2-Acyl-sn-glycero-3-phosphocholine + (9Z,12Z,15Z)-Octadecatrienoic acid (R07860, EC 3.1.1.32). Catalysed by phospholipase A1/A2: CAY62_08520, CAY62_10085.

Compounds on the reference map, across all species:
Phosphatidylcholine; (9S,13S,15Z)-12-Oxophyto-10,15-dienoate; (9Z,15Z)-(13S)-12,13-Epoxyoctadeca-9,11,15-trienoic acid; (9S,13S,15Z)-12-Oxo-10,11-dihydrophyto-15-enoate; 13(S)-HPOT; (9Z,12Z,15Z)-Octadecatrienoic acid; (-)-Jasmonic acid; 3-Hexenol; Methyl jasmonate; Stearidonic acid; Traumatic acid; Traumatin; 3-Hexenal; 12-Oxo-9(Z)-dodecenoic acid; 13(S)-HOT; (+)-7-Isojasmonic acid; (+)-7-Isomethyljasmonate; Etherolenic acid; Colnelenic acid; 9(S)-HPOT; 9-Oxononanoic acid; 3,6-Nonadienal; 9,10-EOT; 10-OPDA; 9(S)-HOT; OPC8-CoA; trans-2-Enoyl-OPC8-CoA; 3-Oxo-OPC8-CoA; OPC6-CoA; trans-2-Enoyl-OPC6-CoA; 3-Oxo-OPC6-CoA; OPC4-CoA; trans-2-Enoyl-OPC4-CoA; 3-Oxo-OPC4-CoA; (+)-7-Isojasmonic acid CoA; 2(R)-HPOT; 2(R)-HOT; Heptadecatrienal; Norlinolenic acid; Volicitin; 17-Hydroxylinolenic acid; (3Z)-Hex-3-en-1-yl acetate; 9-Hydroxy-12-oxo-10(E),15(Z)-octadecadienoic acid; 9-Hydroxy-12-oxo-15(Z)-octadecenoic acid

Name of this pathway: alpha-Linolenic acid metabolism - Photobacterium damselae subsp. damselae
KEGG pathway pds00592
Class: Metabolism > Lipid metabolism
